Fatty acid biosynthesis in Todus mexicanus

Class: Lipid metabolism. Proteins placed by automatic annotation (unreviewed entries).

Member: [acyl-carrier-protein] S-malonyltransferase (EC 2.3.1.39). Genes: Mcat (TODMEX_R00971, A0A851DKJ0), Sdno (TODMEX_R07493, A0A851DM09)
  holo-[ACP] + malonyl-CoA = malonyl-[ACP] + CoA [RHEA:41792]
Member: very-long-chain (3R)-3-hydroxyacyl-CoA dehydratase (EC 4.2.1.134). Genes: Hacd3 (TODMEX_R07799, A0A851DMZ9)
  a very-long-chain (3R)-3-hydroxyacyl-CoA = a very-long-chain (2E)-enoyl-CoA + H2O [RHEA:45812]
  (3R)-hydroxyhexadecanoyl-CoA = (2E)-hexadecenoyl-CoA + H2O [RHEA:39159]
